A KEGG organism pathway
Organism: Clostridium pasteurianum DSM 525 = ATCC 6013 (Prokaryotes > Bacteria > Clostridia > Clostridium)
Genes are placed on KEGG's reference pathway by orthology. The organism may not use every step.

[Reaction sequence 1]
Step 1: Chorismate => Anthranilate. Chorismate + Ammonia <=> Anthranilate + Pyruvate + H2O (R00985, EC 4.1.3.27). Catalysed by anthranilate synthase component I: trpE (CLPA_c14130); anthranilate synthase component II: trpGD1 (CLPA_c14140). Alternatively: Chorismate + L-Glutamine <=> Anthranilate + Pyruvate + L-Glutamate (R00986, EC 4.1.3.27). Catalysed by anthranilate synthase component I: trpE; anthranilate synthase component II: trpGD1.
Step 2: Anthranilate <=> N-(5-Phospho-D-ribosyl)anthranilate. N-(5-Phospho-D-ribosyl)anthranilate + Diphosphate <=> Anthranilate + 5-Phospho-alpha-D-ribose 1-diphosphate (R01073, EC 2.4.2.18). Catalysed by anthranilate phosphoribosyltransferase: trpD (CLPA_c14150).
Step 3: N-(5-Phospho-D-ribosyl)anthranilate <=> 1-(2-Carboxyphenylamino)-1-deoxy-D-ribulose 5-phosphate (R03509, EC 5.3.1.24). Catalysed by phosphoribosylanthranilate isomerase: trpF (CLPA_c14170).
Step 4: 1-(2-Carboxyphenylamino)-1-deoxy-D-ribulose 5-phosphate <=> Indoleglycerol phosphate. 1-(2-Carboxyphenylamino)-1-deoxy-D-ribulose 5-phosphate <=> Indoleglycerol phosphate + CO2 + H2O (R03508, EC 4.1.1.48). Catalysed by indole-3-glycerol phosphate synthase: trpC (CLPA_c14160).
Step 5: Indoleglycerol phosphate <=> L-Tryptophan. L-Serine + Indoleglycerol phosphate <=> L-Tryptophan + D-Glyceraldehyde 3-phosphate + H2O (R02722, EC 4.2.1.20). Catalysed by tryptophan synthase alpha chain: trpA (CLPA_c14190); tryptophan synthase beta chain: trpB (CLPA_c14180).

[Reaction sequence 2 (genes listed for only part of it)]
Step 1: Phosphoenolpyruvate + D-Erythrose 4-phosphate => 2-Dehydro-3-deoxy-D-arabino-heptonate 7-phosphate. Phosphoenolpyruvate + D-Erythrose 4-phosphate + H2O <=> 2-Dehydro-3-deoxy-D-arabino-heptonate 7-phosphate + Orthophosphate (R01826, EC 2.5.1.54). Catalysed by 3-deoxy-7-phosphoheptulonate synthase: aroF (CLPA_c38330).
Step 2: 2-Dehydro-3-deoxy-D-arabino-heptonate 7-phosphate => 3-Dehydroquinate. 2-Dehydro-3-deoxy-D-arabino-heptonate 7-phosphate <=> 3-Dehydroquinate + Orthophosphate (R03083, EC 4.2.3.4). Catalysed by 3-dehydroquinate synthase: aroB (CLPA_c38310).
Step 3: 3-Dehydroquinate <=> 3-Dehydroshikimate. 3-Dehydroquinate <=> 3-Dehydroshikimate + H2O (R03084, EC 4.2.1.10). Catalysed by 3-dehydroquinate dehydratase II: aroQ (CLPA_c38250).
Step 4: 3-Dehydroshikimate <=> Shikimate. Reaction R02413. No gene is listed for this step.
Step 5: Shikimate => Shikimate 3-phosphate. ATP + Shikimate <=> ADP + Shikimate 3-phosphate (R02412, EC 2.7.1.71). Catalysed by shikimate kinase: aroK (CLPA_c38260).
Step 6: Shikimate 3-phosphate <=> 5-O-(1-Carboxyvinyl)-3-phosphoshikimate. Phosphoenolpyruvate + Shikimate 3-phosphate <=> Orthophosphate + 5-O-(1-Carboxyvinyl)-3-phosphoshikimate (R03460, EC 2.5.1.19). Catalysed by 3-phosphoshikimate 1-carboxyvinyltransferase: aroA (CLPA_c38300).
Step 7: 5-O-(1-Carboxyvinyl)-3-phosphoshikimate => Chorismate. 5-O-(1-Carboxyvinyl)-3-phosphoshikimate <=> Chorismate + Orthophosphate (R01714, EC 4.2.3.5). Catalysed by chorismate synthase: aroC (CLPA_c38290).

[Reaction sequence 3]
Step 1: Chorismate <=> Prephenate (R01715, EC 5.4.99.5). Catalysed by chorismate mutase: CLPA_c14090; chorismate mutase / prephenate dehydratase: pheA2 (CLPA_c38280).
Step 2: Prephenate => Phenylpyruvate. Prephenate <=> Phenylpyruvate + H2O + CO2 (R01373, EC 4.2.1.51). Catalysed by prephenate dehydratase: pheA1 (CLPA_c32290); chorismate mutase / prephenate dehydratase: pheA2.
Step 3: Phenylpyruvate <=> L-Phenylalanine. L-Phenylalanine + 2-Oxoglutarate <=> Phenylpyruvate + L-Glutamate (R00694, EC 2.6.1.1, 2.6.1.9). Catalysed by aspartate aminotransferase: CLPA_c20210; histidinol-phosphate aminotransferase: hisC1 (CLPA_c32640), hisC2 (CLPA_c33620); aspartate aminotransferase: CLPA_c29510.

[Reaction sequence 4]
Step 1: Chorismate <=> Prephenate. Reaction R01715 (CLPA_c14090, pheA2), as in step 1 of reaction sequence 3.
Step 2: Prephenate <=> 3-(4-Hydroxyphenyl)pyruvate. Prephenate + NAD+ <=> 3-(4-Hydroxyphenyl)pyruvate + CO2 + NADH + H+ (R01728, EC 1.3.1.12). Catalysed by prephenate dehydrogenase: tyrA (CLPA_c38320).
Step 3: 3-(4-Hydroxyphenyl)pyruvate <=> L-Tyrosine. L-Tyrosine + 2-Oxoglutarate <=> 3-(4-Hydroxyphenyl)pyruvate + L-Glutamate (R00734, EC 2.6.1.1, 2.6.1.9). Catalysed by aspartate aminotransferase: CLPA_c20210; histidinol-phosphate aminotransferase: hisC1, hisC2; aspartate aminotransferase: CLPA_c29510.

[Further reactions]
  L-Arogenate => L-Phenylalanine. L-Arogenate <=> L-Phenylalanine + H2O + CO2 (R00691, EC 4.2.1.51). Catalysed by prephenate dehydratase: pheA1; chorismate mutase / prephenate dehydratase: pheA2.
  Indoleglycerol phosphate <=> Indole. Indoleglycerol phosphate <=> Indole + D-Glyceraldehyde 3-phosphate (R02340, EC 4.2.1.20). Catalysed by tryptophan synthase alpha chain: trpA; tryptophan synthase beta chain: trpB.
  Indole => L-Tryptophan. L-Serine + Indole <=> L-Tryptophan + H2O (R00674, EC 4.2.1.20). Catalysed by tryptophan synthase alpha chain: trpA; tryptophan synthase beta chain: trpB.

Name of this pathway: Phenylalanine, tyrosine and tryptophan biosynthesis - Clostridium pasteurianum DSM 525 = ATCC 6013
KEGG pathway cpat00400
Class: Metabolism > Amino acid metabolism

[Modules complete in this genome]
  Tryptophan biosynthesis, chorismate => tryptophan (M00023)
